Organism: Chenopodium quinoa
Source: MapMan bin assignment (MapMan store resource 546)

Factor (2):
aur62004057-ra aur62007571-ra

Factor (4):
aur62011452-ra, aur62016605-ra, aur62026768-ra, aur62013504-ra

MapMan bin: Protein biosynthesis > ribosome biogenesis > small ribosomal subunit (SSU) > SSU processome > pre-40S ribosomal subunit nuclear assembly > UtpC module
Identifier: 17.1.3.2.1.4
Parent bin: Protein biosynthesis > ribosome biogenesis > small ribosomal subunit (SSU) > SSU processome > pre-40S ribosomal subunit nuclear assembly
Child terms with annotated genes: Protein biosynthesis > ribosome biogenesis > small ribosomal subunit (SSU) > SSU processome > pre-40S ribosomal subunit nuclear assembly > UtpC module > assembly factor (UTP22) (2); Protein biosynthesis > ribosome biogenesis > small ribosomal subunit (SSU) > SSU processome > pre-40S ribosomal subunit nuclear assembly > UtpC module > assembly factor (RRP7) (4)
